# Protein homeostasis > protein quality control > cytosolic  Hsp70 chaperone system > co-chaperone (Hsp40)

Organism: Ceratophyllum demersum
Source: MapMan bin assignment (PLAZA 5.0)

Genes assigned to this bin (16):
CDE07G0198, CDE09G0854, CDE04G0324, CDE10G0966, CDE10G0115, CDE03G0426, CDE06G1351, CDE09G0676, CDE02G2603, CDE06G2264, CDE03G0100, CDE04G1846, CDE07G0134, CDE10G0208, CDE06G1111, CDE07G0387

Identifier: 19.1.5.2
Parent bin: Protein homeostasis > protein quality control > cytosolic  Hsp70 chaperone system
